# Protein modification > glycosylation > N-linked glycosylation > dolichol-phosphate-linked oligosaccharide precursor assembly > alpha-1,2-mannosyltransferase (ALG9)

Organism: Brassica napus
Source: MapMan bin assignment (PLAZA 5.0)

Genes assigned to this bin (4):
- A08p31230
- C08p17610
- A06p12800
- C05p15120

Identifier: 18.1.1.4.8
Parent bin: Protein modification > glycosylation > N-linked glycosylation > dolichol-phosphate-linked oligosaccharide precursor assembly
